Organism: Caballeronia pedi. Proteins placed by automatic annotation (unreviewed entries).

Member: glucosamine-1-phosphate N-acetyltransferase (EC 2.3.1.157); UDP-N-acetylglucosamine diphosphorylase (EC 2.7.7.23). Genes: glmU (AWB80_01404, A0A157ZXF5)
  alpha-D-glucosamine 1-phosphate + acetyl-CoA = N-acetyl-alpha-D-glucosamine 1-phosphate + CoA + H(+) [RHEA:13725]
  N-acetyl-alpha-D-glucosamine 1-phosphate + UTP + H(+) = UDP-N-acetyl-alpha-D-glucosamine + diphosphate [RHEA:13509]
Member: UDP-3-O-(3-hydroxymyristoyl)glucosamine N-acyltransferase (EC 2.3.1.191). Genes: lpxD (AWB80_03192, A0A158B9C4)
  a UDP-3-O-[(3R)-3-hydroxyacyl]-alpha-D-glucosamine + a (3R)-hydroxyacyl-[ACP] = a UDP-2-N,3-O-bis[(3R)-3-hydroxyacyl]-alpha-D-glucosamine + holo-[ACP] + H(+) [RHEA:53836]
Member: lipid-A-disaccharide synthase (EC 2.4.1.182). Genes: lpxB (AWB80_03189, A0A158B9C8)
  a lipid X + a UDP-2-N,3-O-bis[(3R)-3-hydroxyacyl]-alpha-D-glucosamine = a lipid A disaccharide + UDP + H(+) [RHEA:67828]

Pathway: LPS lipid A biosynthesis (bacterial outer membrane biogenesis) in Caballeronia pedi.
